Strap
Organism: Mus musculus (translated from human by orthology)
Evidence: text mining, prediction, high-throughput screens or automatic expansion of pathway diagrams; not curated as such by hand
Identifier: Q9Z1Z2
Protein name: Serine-threonine kinase receptor-associated protein

Text-mined or predicted regulation:
- Melk (Maternal embryonic leucine zipper kinase) acts on Strap [Sparser; PMID 29783958]
- Smad7 (SMAD family member 7) induces transcription of Strap [ExTRI; PMID 23438076]
- Tp53 (Cellular tumor antigen p53) induces transcription of Strap [ExTRI; PMID 17916563]
- Transcription factors without a cited paper, each regulates transcription of Strap: Ctcf [PAZAR, DoRothEA confidence D]